Pathway: Acarbose and validamycin biosynthesis - Emticicia sp. 21SJ11W-3
KEGG pathway emz00525
Organism: Emticicia sp. 21SJ11W-3 (Prokaryotes > Bacteria > Bacteroidota > Emticicia)
Genes are placed on KEGG's reference pathway by orthology. The organism may not use every step.
Class: Metabolism > Biosynthesis of other secondary metabolites

[Reactions]
  D-Glucose 1-phosphate => dTDP-glucose. dTTP + D-Glucose 1-phosphate <=> Diphosphate + dTDP-glucose (R02328, EC 2.7.7.24). Catalysed by glucose-1-phosphate thymidylyltransferase: rfbA (MB380_01060), MB380_07770.
  dTDP-glucose => dTDP-4-oxo-6-deoxy-D-glucose. dTDP-glucose <=> dTDP-4-oxo-6-deoxy-D-glucose + H2O (R06513, EC 4.2.1.46). Catalysed by dTDP-glucose 4,6-dehydratase: MB380_06310, rfbB (MB380_06555).
